Glycerophospholipid metabolism in Paraburkholderia rhizosphaerae

Class: Membrane lipid metabolism. Proteins placed by automatic annotation (unreviewed entries).

Member: glycerol-3-phosphate dehydrogenase [NAD(P)(+)] (EC 1.1.1.94); glycerol-3-phosphate dehydrogenase (NAD(+)) (EC 1.1.1.8). Genes: gpsA (BX592_103311, A0A4R8LYX6)
  sn-glycerol 3-phosphate + NAD(+) = dihydroxyacetone phosphate + NADH + H(+) [RHEA:11092]
  sn-glycerol 3-phosphate + NADP(+) = dihydroxyacetone phosphate + NADPH + H(+) [RHEA:11096]
